Membrane Metabolism in Streptomyces indicus CGMCC 4 5727
Subsystem of EMBL GEMs Streptomyces indicus CGMCC 4 5727, a genome-scale metabolic model of Streptomyces indicus CGMCC 4 5727. It holds 11 reactions and 1 gene.
The model file names no subsystems; reactions are grouped by the subsystem or pathway that their identifiers have in BiGG, VMH, KEGG or MetaCyc, so a group may be only a fragment of its pathway.

reaction | equation | compartment | EC | gene rule | PMID
FASm220 | 3 H+ + (S)-Methylmalonyl-CoA + 2 Nicotinamide adenine dinucleotide phosphate - reduced + Arachidic acid => CO2 + Coenzyme A + H2O + 2 Nicotinamide adenine dinucleotide phosphate + Methyl behenic acid | cytosol | - | WP_093613523.1 | -
FASm240 | 3 H+ + (S)-Methylmalonyl-CoA + 2 Nicotinamide adenine dinucleotide phosphate - reduced + Methyl behenic acid => CO2 + Coenzyme A + H2O + 2 Nicotinamide adenine dinucleotide phosphate + Dimethyl lignoceric acid | cytosol | - | WP_093613523.1 | -
FASm260 | 3 H+ + (S)-Methylmalonyl-CoA + 2 Nicotinamide adenine dinucleotide phosphate - reduced + Dimethyl lignoceric acid => CO2 + Coenzyme A + H2O + 2 Nicotinamide adenine dinucleotide phosphate + Tri-methyl hexacosanoate | cytosol | - | WP_093613523.1 | -
FASm280 | 3 H+ + (S)-Methylmalonyl-CoA + 2 Nicotinamide adenine dinucleotide phosphate - reduced + Tri-methyl hexacosanoate => CO2 + Coenzyme A + H2O + 2 Nicotinamide adenine dinucleotide phosphate + Tetra-methyl octacosanoate | cytosol | - | WP_093613523.1 | -
PDIMAS | 2 H+ + 2 Tetra-methyl octacosanoate + Phthiocerol A => 2 H2O + Phthiocerol dimycocerosate A (Mtb) | cytosol | - | - | -
GGLUCT2 | 5 L Glutamyl L alanine => L-Alanine + 5-Oxoproline | cytosol | - | - | -
ARACHTA | Acyl carrier protein + Arachidyl coenzyme A <=> Coenzyme A + Eicosanoyl-ACP (n-C20:0) | cytosol | - | - | -
PREPTHS | 14 H+ + 2 Malonyl-CoA + 2 (S)-Methylmalonyl-CoA + 10 Nicotinamide adenine dinucleotide phosphate - reduced + Eicosanoyl-ACP (n-C20:0) => 2 CO2 + 4 Coenzyme A + 5 H2O + 10 Nicotinamide adenine dinucleotide phosphate + Phthiocerol precursor bound ACP | cytosol | - | - | -
PREPHACPH | H2O + Phthiocerol precursor bound ACP => Acyl carrier protein + H+ + Phthiocerol precursor | cytosol | - | - | -
PHTHDLS | H+ + Phthiocerol precursor => CO2 + Phthiodolone | cytosol | - | - | -
PHTHS | S-Adenosyl-L-methionine + Nicotinamide adenine dinucleotide phosphate - reduced + Phthiodolone => S-Adenosyl-L-homocysteine + Nicotinamide adenine dinucleotide phosphate + Phthiocerol A | cytosol | - | - | -